# A6ILR0
Organism: Rattus norvegicus (translated from human by orthology)
Evidence: text mining, prediction, high-throughput screens or automatic expansion of pathway diagrams; not curated as such by hand
Identifier: A6ILR0

Text-mined or predicted regulation:
1. Transcription factors without a cited paper, each regulates transcription of A6ILR0: A0A8I5ZMQ8, Egr1, Ets1, Hnf4a, Mitf, Zfp263 [PAZAR, DoRothEA confidence D]; Fos [HOCOMOCO, PAZAR, DoRothEA confidence C]; Nrif1 [ENCODE-proximal]; Tfap2c [ARACNe-GTEx, PAZAR, DoRothEA confidence D]